# RNA processing > pre-mRNA splicing > U2-type-intron-specific major spliceosome > U1 small nuclear ribonucleoprotein particle (snRNP) > protein factor (U1A)

Organism: Helianthus annuus
Source: MapMan bin assignment (PLAZA 5.0)

Genes assigned to this bin (1):
- HanXRQChr04g0114141

Identifier: 16.2.1.1.2
Parent bin: RNA processing > pre-mRNA splicing > U2-type-intron-specific major spliceosome > U1 small nuclear ribonucleoprotein particle (snRNP)
